MapMan bin: Cell wall organisation > lignin > monolignol biosynthesis > cinnamoyl-CoA reductase (CCR)
Species: Oryza sativa Kitaake
Database: MapMan bin assignment (PLAZA 5.0)
Identifier: 21.6.1.5
Parent bin: Cell wall organisation > lignin > monolignol biosynthesis

Genes assigned to this bin (13):
- OsKitaake08g098500
- OsKitaake01g129500
- OsKitaake09g025900
- OsKitaake02g063600
- OsKitaake02g378700
- OsKitaake09g011000
- OsKitaake09g101100
- OsKitaake02g378600
- OsKitaake02g378800
- OsKitaake01g129400
- OsKitaake02g376700
- OsKitaake02g378400
- OsKitaake08g167900
